Organism: Asparagus officinalis
Source: MapMan bin assignment (PLAZA 5.0)

Genes assigned to this bin (9):
evm.TU.AsparagusV1_08.3150.V1.1, evm.TU.AsparagusV1_08.1546.V1.1, evm.TU.AsparagusV1_07.3861.V1.1, evm.TU.AsparagusV1_04.686.V1.1, evm.TU.AsparagusV1_03.1035.V1.1, evm.TU.AsparagusV1_04.715.V1.1, evm.TU.AsparagusV1_10.1703.V1.1, evm.TU.AsparagusV1_02.2096.V1.1, evm.TU.AsparagusV1_03.1027.V1.1

MapMan bin: Vesicle trafficking > post-Golgi trafficking > target membrane fusion > membrane fusion complexes > R-type SNARE longin components > VAMP7-group component
Identifier: 22.3.5.1.5.1
Parent bin: Vesicle trafficking > post-Golgi trafficking > target membrane fusion > membrane fusion complexes > R-type SNARE longin components
